Sphingolipid metabolism - Nomascus leucogenys (northern white-cheeked gibbon)
KEGG pathway nle00600
Organism: Nomascus leucogenys (northern white-cheeked gibbon) (Eukaryotes > Animals > Mammals > Primates)
Genes are placed on KEGG's reference pathway by orthology. The organism may not use every step.
Class: Metabolism > Lipid metabolism

[Sphingosine biosynthesis (module M00099, complete in this genome)]
(1) Palmitoyl-CoA => 3-Dehydrosphinganine. Palmitoyl-CoA + L-Serine <=> 3-Dehydrosphinganine + CoA + CO2 (R01281, EC 2.3.1.50). Catalysed by serine palmitoyltransferase: SPTLC2 (100601824), SPTLC3 (100603561), 101176191, 115832935.
(2) 3-Dehydrosphinganine => Sphinganine. Sphinganine + NADP+ <=> 3-Dehydrosphinganine + NADPH + H+ (R02978, EC 1.1.1.102). Catalysed by 3-dehydrosphinganine reductase: KDSR (100599354).
(3) Sphinganine => Dihydroceramide. Acyl-CoA + Sphinganine <=> CoA + Dihydroceramide (R06517, EC 2.3.1.291, 2.3.1.297, 2.3.1.298, 2.3.1.299). Catalysed by sphingoid base N-stearoyltransferase: CERS1 (115830373); sphingoid base N-palmitoyltransferase: CERS5 (100580966), CERS6 (100606355); very-long-chain ceramide synthase: CERS4 (100579482), CERS2 (100581669); very-long-chain ceramide synthase / ultra-long-chain ceramide synthase: CERS3 (100590821).
(4) Dihydroceramide => N-Acylsphingosine. Dihydroceramide + 2 Ferrocytochrome b5 + Oxygen + 2 H+ <=> N-Acylsphingosine + 2 Ferricytochrome b5 + 2 H2O (R06519, EC 1.14.19.17). Catalysed by sphingolipid 4-desaturase/C4-monooxygenase: DEGS1 (100591022), DEGS2 (100606261).
(5) N-Acylsphingosine => Sphingosine. N-Acylsphingosine + H2O <=> Fatty acid + Sphingosine (R01494, EC 3.5.1.23). Catalysed by alkaline ceramidase: ACER1 (100593201), ACER2 (100600904); acid ceramidase: ASAH1 (100579536); neutral ceramidase: ASAH2 (100599629).

[Lactosylceramide biosynthesis (module M00066, complete in this genome)]
(1) N-Acylsphingosine => Glucosylceramide. UDP-glucose + N-Acylsphingosine <=> UDP + Glucosylceramide (R01497, EC 2.4.1.80). Catalysed by ceramide glucosyltransferase: UGCG (100582032).
(2) Glucosylceramide => Lactosylceramide. Glucosylceramide + UDP-alpha-D-galactose <=> Lactosylceramide + UDP (R03354, EC 2.4.1.274). Catalysed by beta-1,4-galactosyltransferase 6: B4GALT6 (100589590); beta-1,4-galactosyltransferase 5: B4GALT5 (100592572).

[Sphingosine degradation (module M00100, complete in this genome)]
(1) Sphingosine => Sphingosine 1-phosphate. Sphingosine + ATP <=> Sphingosine 1-phosphate + ADP (R01926, EC 2.7.1.91). Catalysed by sphingosine kinase: SPHK2 (100592000), SPHK1 (100598765).
(2) Sphingosine 1-phosphate => Ethanolamine phosphate. Sphingosine 1-phosphate <=> Ethanolamine phosphate + Hexadecenal (R06516, EC 4.1.2.27). Catalysed by sphinganine-1-phosphate aldolase: SGPL1 (100590433).

[Sulfoglycolipids biosynthesis, ceramide/1-alkyl-2-acylglycerol => sulfatide/seminolipid (module M00067, complete in this genome)]
(1) N-Acylsphingosine => Galactosylceramide. UDP-alpha-D-galactose + N-Acylsphingosine <=> UDP + Galactosylceramide (R01500, EC 2.4.1.47). Catalysed by ceramide galactosyltransferase: UGT8 (100607960).
(2) Galactosylceramide => Sulfatide. 3'-Phosphoadenylyl sulfate + Galactosylceramide <=> Adenosine 3',5'-bisphosphate + Sulfatide (R04017, EC 2.8.2.11). Catalysed by galactosylceramide sulfotransferase: GAL3ST1 (100607890).
(3) New starting compound: 1-Alkyl-2-acylglycerol => Galactosyl-1-alkyl-2-acylglycerol. 1-Alkyl-2-acylglycerol + UDP-alpha-D-galactose <=> Galactosyl-1-alkyl-2-acylglycerol + UDP (R10804, EC 2.4.1.47). Catalysed by ceramide galactosyltransferase: UGT8.
(4) Galactosyl-1-alkyl-2-acylglycerol => Seminolipid. 3'-Phosphoadenylyl sulfate + Galactosyl-1-alkyl-2-acylglycerol <=> Adenosine 3',5'-bisphosphate + Seminolipid (R10805, EC 2.8.2.11). Catalysed by galactosylceramide sulfotransferase: GAL3ST1.

[Further reactions]
* Dihydroceramide => Sphinganine. Dihydroceramide + H2O <=> Fatty acid + Sphinganine (R06518, EC 3.5.1.23). Catalysed by dihydroceramidase: ACER3 (100590896); acid ceramidase: ASAH1; neutral ceramidase: ASAH2.
* Sphinganine => Sphinganine 1-phosphate. ATP + Sphinganine <=> ADP + Sphinganine 1-phosphate (R02976, EC 2.7.1.91). Catalysed by sphingosine kinase: SPHK2, SPHK1.
* Sphinganine 1-phosphate => Ethanolamine phosphate. Sphinganine 1-phosphate <=> Ethanolamine phosphate + Hexadecanal (R02464, EC 4.1.2.27). Catalysed by sphinganine-1-phosphate aldolase: SGPL1.
* Sphinganine 1-phosphate => Sphinganine. Sphinganine 1-phosphate + H2O <=> Sphinganine + Orthophosphate (R06520, EC 3.1.3.4). Catalysed by phospholipid phosphatase: 100580386, PLPP3 (100581368), PLPP1 (100606664), PLPP2 (115830389), 115834360, 115835047; sphingosine-1-phosphate phosphatase 1: SGPP1 (100591437); sphingosine-1-phosphate phosphotase 2: SGPP2 (100592130).
* Phytoceramide => Phytosphingosine. Phytoceramide + H2O <=> Fatty acid + Phytosphingosine (R06528, EC 3.5.1.23). Catalysed by acid ceramidase: ASAH1; neutral ceramidase: ASAH2.
* N-Acylsphingosine => Ceramide 1-phosphate. ATP + N-Acylsphingosine <=> ADP + Ceramide 1-phosphate (R01495, EC 2.7.1.138). Catalysed by ceramide kinase: CERK (100604178).
* Ceramide 1-phosphate => N-Acylsphingosine. Ceramide 1-phosphate + H2O <=> N-Acylsphingosine + Orthophosphate (R06522, EC 3.1.3.4). Catalysed by phospholipid phosphatase: 100580386, PLPP3, PLPP1, PLPP2, 115834360, 115835047; sphingosine-1-phosphate phosphatase 1: SGPP1; sphingosine-1-phosphate phosphotase 2: SGPP2.
* Galactosylceramide => N-Acylsphingosine. Galactosylceramide + H2O <=> D-Galactose + N-Acylsphingosine (R03617, EC 3.2.1.46). Catalysed by galactosylceramidase: GALC (100587134).
* Sphingomyelin => N-Acylsphingosine. Sphingomyelin + H2O <=> N-Acylsphingosine + Choline phosphate (R02541, EC 3.1.4.12). Catalysed by sphingomyelin phosphodiesterase: SMPD1 (100596565); sphingomyelin phosphodiesterase 2: SMPD2 (100604925); sphingomyelin phosphodiesterase 3: SMPD3 (100593753); sphingomyelin phosphodiesterase 4: SMPD4 (100599106); ectonucleotide pyrophosphatase/phosphodiesterase family member 7: ENPP7 (100604067).
* N-Acylsphingosine <=> Sphingomyelin. N-Acylsphingosine + Phosphatidylcholine <=> Sphingomyelin + 1,2-Diacyl-sn-glycerol (R08969, EC 2.7.8.27). Catalysed by sphingomyelin synthase / ceramide phosphoethanolamine synthase / phosphatidylethanolamine phospholipase C: SGMS2 (100593842), SGMS1 (100601656).
* N-Acylsphingosine => Ceramide phosphoethanolamine. Phosphatidylethanolamine + N-Acylsphingosine <=> Ceramide phosphoethanolamine + 1,2-Diacyl-sn-glycerol (R13541, EC 2.7.8.48). Catalysed by sphingomyelin synthase / ceramide phosphoethanolamine synthase / phosphatidylethanolamine phospholipase C: SGMS2, SGMS1; ceramide phosphoethanolamine synthase / phosphatidylethanolamine phospholipase C: SAMD8 (100598357).
* Digalactosylceramide => Galactosylceramide. Digalactosylceramide + H2O <=> Galactosylceramide + D-Galactose (R04019, EC 3.2.1.22). Catalysed by alpha-galactosidase: GLA (100595113).
* Sulfatide => Galactosylceramide. Sulfatide + H2O <=> Galactosylceramide + Sulfate (R04856, EC 3.1.6.8). Catalysed by arylsulfatase A: ARSA (100585585).
* Digalactosylceramide => Digalactosylceramide sulfate. 3'-Phosphoadenylyl sulfate + Digalactosylceramide <=> Adenosine 3',5'-bisphosphate + Digalactosylceramide sulfate (R05105, EC 2.8.2.11). Catalysed by galactosylceramide sulfotransferase: GAL3ST1.
* Sphingosine => N-Acylsphingosine. Acyl-CoA + Sphingosine <=> CoA + N-Acylsphingosine (R01496, EC 2.3.1.291, 2.3.1.297, 2.3.1.298, 2.3.1.299). Catalysed by sphingoid base N-stearoyltransferase: CERS1; sphingoid base N-palmitoyltransferase: CERS5, CERS6; very-long-chain ceramide synthase: CERS4, CERS2; very-long-chain ceramide synthase / ultra-long-chain ceramide synthase: CERS3.
* Sphingosine => Psychosine. UDP-alpha-D-galactose + Sphingosine <=> UDP + Psychosine (R01928, EC 2.4.1.47). Catalysed by ceramide galactosyltransferase: UGT8.
* Psychosine => Sphingosine. Psychosine + H2O <=> D-Galactose + Sphingosine (R13179, EC 3.2.1.46). Catalysed by galactosylceramidase: GALC.
* Glucosylceramide => N-Acylsphingosine. Glucosylceramide + H2O <=> D-Glucose + N-Acylsphingosine (R01498, EC 3.2.1.45). Catalysed by glucosylceramidase: GBA1 (100586346); non-lysosomal glucosylceramidase: GBA2 (100598447).
* Lactosylceramide => Glucosylceramide. Lactosylceramide + H2O <=> Glucosylceramide + D-Galactose (R03355, EC 3.2.1.23). Catalysed by beta-galactosidase: GLB1 (100586200).
* Lactosylceramide => Lactosylceramide sulfate. 3'-Phosphoadenylyl sulfate + Lactosylceramide <=> Adenosine 3',5'-bisphosphate + Lactosylceramide sulfate (R12960, EC 2.8.2.11). Catalysed by galactosylceramide sulfotransferase: GAL3ST1.
* Lactosylceramide sulfate => Lactosylceramide. Lactosylceramide sulfate + H2O <=> Lactosylceramide + Sulfate (R12961, EC 3.1.6.8). Catalysed by arylsulfatase A: ARSA.
* Lactosylceramide sulfate => Gangliotriaosylceramide-II3 sulfate. UDP-N-acetyl-D-galactosamine + Lactosylceramide sulfate <=> UDP + Gangliotriaosylceramide-II3 sulfate (R12962, EC 2.4.1.92). Catalysed by (N-Acetylneuraminyl)-galactosylglucosylceramide N-acetylgalactosaminyltransferase: B4GALNT1 (100596890).
* Gangliotriaosylceramide-II3 sulfate => Lactosylceramide sulfate. Gangliotriaosylceramide-II3 sulfate + H2O <=> Lactosylceramide sulfate + N-Acetyl-D-galactosamine (R12963, EC 3.2.1.52). Catalysed by hexosaminidase: HEXA (100593221), HEXB (100594598).
* Sphingosine 1-phosphate => Sphingosine. Sphingosine 1-phosphate + H2O <=> Sphingosine + Orthophosphate (R06521, EC 3.1.3.4). Catalysed by phospholipid phosphatase: 100580386, PLPP3, PLPP1, PLPP2, 115834360, 115835047; sphingosine-1-phosphate phosphatase 1: SGPP1; sphingosine-1-phosphate phosphotase 2: SGPP2.
* GM4 => Galactosylceramide. Galactosylceramide + N-Acetylneuraminate <=> GM4 + H2O (R04018, EC 3.2.1.18). Catalysed by sialidase-1: NEU1 (100595428); sialidase-2/3/4: NEU2 (100598166), NEU4 (100598788), NEU3 (100600082).
* Globoside => alpha-D-Galactosyl-(1->4)-beta-D-galactosyl-(1->4)-beta-D-glucosyl-(1<->1)-ceramide. alpha-D-Galactosyl-(1->4)-beta-D-galactosyl-(1->4)-beta-D-glucosyl-(1<->1)-ceramide + N-Acetyl-D-galactosamine <=> Globoside + H2O (R04184, EC 3.2.1.52). Catalysed by hexosaminidase: HEXA, HEXB.
* alpha-D-Galactosyl-(1->4)-beta-D-galactosyl-(1->4)-beta-D-glucosyl-(1<->1)-ceramide => Lactosylceramide. alpha-D-Galactosyl-(1->4)-beta-D-galactosyl-(1->4)-beta-D-glucosyl-(1<->1)-ceramide + H2O <=> D-Galactose + Lactosylceramide (R03618, EC 3.2.1.22). Catalysed by alpha-galactosidase: GLA.
* D-Galactosyl-N-acetyl-D-galactosaminyl-(N-acetylneuraminyl)-D-galactosyl-D-glucosylceramide => N-Acetyl-D-galactosaminyl-(N-acetylneuraminyl)-D-galactosyl-D-glucosylceramide. D-Galactosyl-N-acetyl-D-galactosaminyl-(N-acetylneuraminyl)-D-galactosyl-D-glucosylceramide + H2O <=> N-Acetyl-D-galactosaminyl-(N-acetylneuraminyl)-D-galactosyl-D-glucosylceramide + D-Galactose (R04633, EC 3.2.1.23). Catalysed by beta-galactosidase: GLB1.
* N-Acetyl-D-galactosaminyl-(N-acetylneuraminyl)-D-galactosyl-D-glucosylceramide => GM3. N-Acetyl-D-galactosaminyl-(N-acetylneuraminyl)-D-galactosyl-D-glucosylceramide + H2O <=> GM3 + N-Acetyl-D-galactosamine (R04586, EC 3.2.1.52). Catalysed by hexosaminidase: HEXA, HEXB.
* GM3 => Lactosylceramide. Lactosylceramide + N-Acetylneuraminate <=> GM3 + H2O (R03491, EC 3.2.1.18). Catalysed by sialidase-1: NEU1; sialidase-2/3/4: NEU2, NEU4, NEU3.
* GA1 => GA2. GA1 + H2O <=> GA2 + D-Galactose (R05112, EC 3.2.1.23). Catalysed by beta-galactosidase: GLB1.
* GA2 => Lactosylceramide. GA2 + H2O <=> Lactosylceramide + N-Acetyl-D-galactosamine (R03492, EC 3.2.1.52). Catalysed by hexosaminidase: HEXA, HEXB.
* D-Glucosylsphingosine => Sphingosine. D-Glucosylsphingosine + H2O <=> D-Glucose + Sphingosine (R13178, EC 3.2.1.45). Catalysed by glucosylceramidase: GBA1; non-lysosomal glucosylceramidase: GBA2.

[Other genes on the map]
* PSAP (100593695): prosaposin isoform X1 [K12382]
* PSAPL1 (101175786): proactivator polypeptide-like 1 [K12382]
* GM2A (100581827): ganglioside GM2 activator [K12383]

[Modules complete in this genome]
* Lactosylceramide biosynthesis (M00066)
* Sphingosine biosynthesis (M00099)
* Sphingosine degradation (M00100)
* Sulfoglycolipids biosynthesis, ceramide/1-alkyl-2-acylglycerol => sulfatide/seminolipid (M00067)
* Ceramide biosynthesis (M00094)
